Organism: Homo sapiens

Components:
MAK (Serine/threonine-protein kinase MAK, UniProt P20794)
ATP6V1C2 (V-type proton ATPase subunit C 2, UniProt Q8NEY4)

hu.MAP: huMAP3_12827.1
Evidence: machine learning method evidence used in automatic assertion (ECO:0008004)

Complex: Predicted complex ATP6V1C2-MAK
Complex Portal accession: CPX-23072